Organism: Oryza barthii
Source: ObarthiiCyc enzyme list, placed on PMN pathways by enzyme name (computationally predicted pathway/genome database)

Reaction steps:
1. (+)-dihydrokaempferol + NADPH + dioxygen => (+)-taxifolin + NADP+ + H2O (EC 1.14.13.21)
   enzyme: flavonoid 3'-monooxygenase, encoded by OBART03G02740, OBART11G13630, OBART06G06570, OBART03G27760, OBART08G17080, OBART08G22600, OBART09G02750, OBART09G02770, OBART09G11770, OBART09G11790, OBART09G11800, OBART10G05550, OBART10G05570
2. (+)-taxifolin + dioxygen + NADPH + H+ => (+)-dihydromyricetin + NADP+ + H2O (EC 1.14.13)
   no enzyme is linked to this step in the database
3. (+)-dihydromyricetin + 2-oxoglutarate + dioxygen => myricetin + succinate + CO2 + H2O (EC 1.14.20.6)
   no enzyme is linked to this step in the database
4. S-adenosyl-L-methionine + myricetin => H+ + laricitrin + S-adenosyl-L-homocysteine (EC 2.1.1.267)
   no enzyme is linked to this step in the database
5. S-adenosyl-L-methionine + laricitrin => syringetin + S-adenosyl-L-homocysteine + H+ (EC 2.1.1.267)
   no enzyme is linked to this step in the database

Genes (13): OBART03G02740, OBART11G13630, OBART06G06570, OBART03G27760, OBART08G17080, OBART08G22600, OBART09G02750, OBART09G02770, OBART09G11770, OBART09G11790, OBART09G11800, OBART10G05550, OBART10G05570

The pathway described above is: syringetin biosynthesis

Identifier: PWY-5391
Pathway class: Flavonol Biosynthesis
Linked pathways: (+)-dihydrokaempferol -> flavonol biosynthesis
Evidence in the reference record: computational

Summary (from the reference record of this pathway):
General background: The 3',5'-methylated flavonol syringetin and its precursor myricetin has been found throughout the plant kingdom (e.g. [PMID 1367884] [PMID 10856635] [PMID 14690384] [PMID 15806302] but as for many other flavonoids the glycosylated derivatives occur more frequently than their aglycons. The occurrence of laricitrin, the 3'-monomethylated derivative of myricetin and direct precursor for syringetin has been verified during metabolic profiling in plants [PMID 17002441]. That demonstrates the existence of that compound (and its glucosides) on its own, indicating that laricitrin is not merely a transient intermediate of the pathway as assumed earlier. The pharmaceutical importance for human health has been demonstrated for many flavonols (for example pinobanksin biosynthesis, kaempferol glycoside biosynthesis (Arabidopsis), rutin biosynthesis). Similar reports exist with regard to myricetin and its methylated derivatives. The therapeutic potential of these compounds are considerable, as antioxidants as well as their use as anti-inflammatory, antiartherosclerotic and antithrombotic agents that have been revealed in related animal research (reviewed by [PMID 9251891]). Moreover, myricetin was found to reduce the danger of skin cancer, indicating its usefulness as an anticarcinogen [PMID 3128399]. About the pathway: The enzymatic step(s) representing the entry towards the biosynthetic route of syringetin are catalyzed by enzymes that form the intermediate dihydromyricetin. That is the first flavonol bearing three hydroxyl groups on the flavonoid B-ring. Dihydromyricetin is the branch point flavonol that is central to both the formation of syringetin and the biosynthesis of corresponding anthocyanins such as delphinidin (see anthocyanin biosynthesis (delphinidin 3-O-glucoside)) and derivatives thereof (e.g. petunidin, hirsutin, ternatin). The enzymes catalyzing the formation of dihydromyrecetin are cytochrome P450 dependent monooxygenases that either introduce two hydroxyl groups to dihydrokaempferol (flavonoid 3',5'-hydroxylases)(e.g. [PMID 10476065]) or form that compound using the successive interconnection of flavonoid 3'-hydroxylase (e.g. [PMID 10504566]) and flavonoid 3',5'-hydroxylase (e.g. [PMID 10567704]) via dihydroquercetin. The 2-oxoglutarate dependent flavonol synthase catalyzing the formation of flavonols from dihydroflavonols (EC 1.14.11.23) have been found in several plants [PMID 16556978] [PMID 12620339] [PMID 12782296] however the specific conversion of dihyromyricetin to myricetin remains to be corroborated. The final step in the pathway, the 3'- and 5'-O-methylation forming laricitrin and syringetin, respectively is carried out by a unique O-methyltransferase (CrOMT2) that catalyzes two consecutive methylation steps on the same substrate. It was demonstrated that dihydromyricetin was also a suitable substrate for this enzyme. The methylation pattern corresponds to the glycosides and anthocyanins found in Catharanthus roseus which supports the involvement of CrOMT2 in their biosynthesis [PMID 12482447].
